One subsystem of EMBL GEMs Afifella marina DSM 2698, a genome-scale metabolic model of Afifella marina DSM 2698: 3 reactions and 2 genes.
The model file names no subsystems; reactions are grouped by the subsystem or pathway that their identifiers have in BiGG, VMH, KEGG or MetaCyc, so a group may be only a fragment of its pathway.

- Farnesyl diphosphate + 7 Isopentenyl diphosphate → 7 Diphosphate + All trans Decaprenyl diphosphate in the cytosol. Decaprenyl synthase (EC 2.5.1.91), encoded by WP_092812578.1.
- Isopentenyl diphosphate + All trans Decaprenyl diphosphate → Diphosphate + Undecaprenyl diphosphate in the cytosol. Undecaprenyl-diphosphate synthase, encoded by WP_092812578.1.
- 2-C-methyl-D-erythritol 2,4-cyclodiphosphate + H+ → 1-hydroxy-2-methyl-2-(E)-butenyl 4-diphosphate + H2O in the cytosol. 2C-methyl-D-erythritol 2,4 cyclodiphosphate dehydratase, encoded by WP_092815916.1.

Genes: WP_092812578.1, WP_092815916.1

Subsystem: Polyprenyl Metabolism